AMP biosynthesis via salvage pathway in Ignelater luminosus

Class: Purine metabolism. Proteins placed by automatic annotation (unreviewed entries).

Sub-pathway: AMP from adenine
Step 1 of 1: adenine phosphoribosyltransferase (EC 2.4.2.7). Genes: ILUMI_11203 (A0A8K0D5H0)
  AMP + diphosphate = 5-phospho-alpha-D-ribose 1-diphosphate + adenine [RHEA:16609]

Sub-pathway: AMP from adenosine
Step 1 of 1: adenosine kinase (EC 2.7.1.20). Genes: ILUMI_12225 (A0A8K0CYV6), ILUMI_08796 (A0A8K0D6Z6), ILUMI_07161 (A0A8K0D706)
  adenosine + ATP = AMP + ADP + H(+) [RHEA:20824]
